Organism: Brevibacillus laterosporus LMG 15441. Proteins placed by automatic annotation (unreviewed entries).

Sub-pathway: S-adenosylmethioninamine from S-adenosyl-L-methionine
Step 1 of 1: adenosylmethionine decarboxylase (EC 4.1.1.50). Genes: speH (BRLA_c035410, A0A075R9E2)
  S-adenosyl-L-methionine + H(+) = S-adenosyl 3-(methylsulfanyl)propylamine + CO2 [RHEA:15981]

Pathway: S-adenosylmethioninamine biosynthesis (amine and polyamine biosynthesis) in Brevibacillus laterosporus LMG 15441.
